# Valine, leucine and isoleucine biosynthesis - Paraburkholderia fungorum
KEGG pathway bfn00290
Organism: Paraburkholderia fungorum (Prokaryotes > Bacteria > Betaproteobacteria > Paraburkholderia)
Derived from the reference map by orthology, which does not show that the pathway is active here.
Class: Metabolism > Amino acid metabolism

## Valine/isoleucine biosynthesis, pyruvate => valine / 2-oxobutanoate => isoleucine (module M00019, complete in this genome)
Step 1: Pyruvate => (S)-2-Acetolactate. (S)-2-Acetolactate + CO2 <=> 2 Pyruvate (R00226, EC 2.2.1.6). Catalysed by acetolactate synthase I/II/III large subunit: OI25_1560, ilvB (OI25_449), OI25_513, OI25_5515, OI25_7341; acetolactate synthase I/III small subunit: ilvN (OI25_448).
Step 2: (S)-2-Acetolactate <=> 3-Hydroxy-3-methyl-2-oxobutanoic acid (R05071, EC 1.1.1.86). Catalysed by ketol-acid reductoisomerase: ilvC (OI25_447).
Step 3: 3-Hydroxy-3-methyl-2-oxobutanoic acid <=> (R)-2,3-Dihydroxy-3-methylbutanoate. (R)-2,3-Dihydroxy-3-methylbutanoate + NADP+ <=> 3-Hydroxy-3-methyl-2-oxobutanoic acid + NADPH + H+ (R04440, EC 1.1.1.86). Catalysed by ketol-acid reductoisomerase: ilvC.
- Alternative to steps 2-3: (S)-2-Acetolactate => (R)-2,3-Dihydroxy-3-methylbutanoate. (R)-2,3-Dihydroxy-3-methylbutanoate + NADP+ <=> (S)-2-Acetolactate + NADPH + H+ (R04439, EC 1.1.1.86). Catalysed by ketol-acid reductoisomerase: ilvC.
Step 4: (R)-2,3-Dihydroxy-3-methylbutanoate => 3-Methyl-2-oxobutanoic acid. (R)-2,3-Dihydroxy-3-methylbutanoate <=> 3-Methyl-2-oxobutanoic acid + H2O (R04441, EC 4.2.1.9). Catalysed by dihydroxy-acid dehydratase: OI25_5427, ilvD (OI25_5735), ilvD (OI25_742).
Step 5: 3-Methyl-2-oxobutanoic acid => L-Valine. L-Valine + 2-Oxoglutarate <=> 3-Methyl-2-oxobutanoic acid + L-Glutamate (R01214, EC 2.6.1.42). Catalysed by branched-chain amino acid aminotransferase: ilvE (OI25_2138).
Step 6: New starting compound: 2-Oxobutanoate => (S)-2-Aceto-2-hydroxybutanoate. Pyruvate + 2-Oxobutanoate <=> (S)-2-Aceto-2-hydroxybutanoate + CO2 (R08648, EC 2.2.1.6). Catalysed by acetolactate synthase I/II/III large subunit: OI25_1560, ilvB, OI25_513, OI25_5515, OI25_7341; acetolactate synthase I/III small subunit: ilvN.
Step 7: (S)-2-Aceto-2-hydroxybutanoate <=> (R)-3-Hydroxy-3-methyl-2-oxopentanoate (R05069, EC 1.1.1.86). Catalysed by ketol-acid reductoisomerase: ilvC.
Step 8: (R)-3-Hydroxy-3-methyl-2-oxopentanoate <=> (R)-2,3-Dihydroxy-3-methylpentanoate. (R)-2,3-Dihydroxy-3-methylpentanoate + NADP+ <=> (R)-3-Hydroxy-3-methyl-2-oxopentanoate + NADPH + H+ (R05068, EC 1.1.1.86). Catalysed by ketol-acid reductoisomerase: ilvC.
Step 9: (R)-2,3-Dihydroxy-3-methylpentanoate => (S)-3-Methyl-2-oxopentanoic acid. (R)-2,3-Dihydroxy-3-methylpentanoate <=> (S)-3-Methyl-2-oxopentanoic acid + H2O (R05070, EC 4.2.1.9). Catalysed by dihydroxy-acid dehydratase: OI25_5427, ilvD.
Step 10: (S)-3-Methyl-2-oxopentanoic acid => L-Isoleucine. L-Isoleucine + 2-Oxoglutarate <=> (S)-3-Methyl-2-oxopentanoic acid + L-Glutamate (R02199, EC 2.6.1.42). Catalysed by branched-chain amino acid aminotransferase: ilvE.

## Leucine biosynthesis, 2-oxoisovalerate => 2-oxoisocaproate (module M00432, complete in this genome)
Step 1: 3-Methyl-2-oxobutanoic acid + Acetyl-CoA => alpha-Isopropylmalate. alpha-Isopropylmalate + CoA <=> Acetyl-CoA + 3-Methyl-2-oxobutanoic acid + H2O (R01213, EC 2.3.3.13). Catalysed by 2-isopropylmalate synthase: OI25_1131, leuA (OI25_2727), leuA (OI25_444).
Step 2: alpha-Isopropylmalate <=> (2R,3S)-3-Isopropylmalate. alpha-Isopropylmalate <=> 2-Isopropylmaleate + H2O (R03968, EC 4.2.1.33). Catalysed by 3-isopropylmalate/(R)-2-methylmalate dehydratase large subunit: leuC (OI25_5306), leuC (OI25_5713), OI25_6700; 3-isopropylmalate/(R)-2-methylmalate dehydratase small subunit: leuD (OI25_5304), leuD (OI25_5714). Then: (2R,3S)-3-Isopropylmalate <=> 2-Isopropylmaleate + H2O (R04001, EC 4.2.1.33). Catalysed by 3-isopropylmalate/(R)-2-methylmalate dehydratase large subunit: leuC, OI25_6700; 3-isopropylmalate/(R)-2-methylmalate dehydratase small subunit: leuD.
Step 3: (2R,3S)-3-Isopropylmalate => 4-Methyl-2-oxopentanoate. (2R,3S)-3-Isopropylmalate + NAD+ <=> (2S)-2-Isopropyl-3-oxosuccinate + NADH + H+ (R04426, EC 1.1.1.85). Catalysed by 3-isopropylmalate dehydrogenase: leuB (OI25_5303). Then: 4-Methyl-2-oxopentanoate + CO2 <=> (2S)-2-Isopropyl-3-oxosuccinate (R01652). Non-enzymatic.

## Isoleucine biosynthesis, pyruvate => 2-oxobutanoate (module M00535, partly present)
Step 1: Pyruvate => (R)-2-Methylmalate. Reaction R07399. No gene is listed for this step.
Step 2: (R)-2-Methylmalate => 2-Methylmaleate. (R)-2-Methylmalate <=> 2-Methylmaleate + H2O (R03896, EC 4.2.1.35). Catalysed by 3-isopropylmalate/(R)-2-methylmalate dehydratase large subunit: leuC, OI25_6700; 3-isopropylmalate/(R)-2-methylmalate dehydratase small subunit: leuD.
Step 3: 2-Methylmaleate => D-erythro-3-Methylmalate. 2-Methylmaleate + H2O <=> D-erythro-3-Methylmalate (R03898, EC 4.2.1.35). Catalysed by 3-isopropylmalate/(R)-2-methylmalate dehydratase large subunit: leuC, OI25_6700; 3-isopropylmalate/(R)-2-methylmalate dehydratase small subunit: leuD.
Step 4: D-erythro-3-Methylmalate => 2-Oxobutanoate. 2-Oxobutanoate + CO2 + NADH + H+ <=> D-erythro-3-Methylmalate + NAD+ (R00994, EC 1.1.1.85). Catalysed by 3-isopropylmalate dehydrogenase: leuB.

## Further reactions
- L-Threonine => 2-Oxobutanoate. L-Threonine <=> 2-Oxobutanoate + Ammonia (R00996, EC 4.3.1.19). Catalysed by threonine dehydratase: ilvA (OI25_1066), psdht (OI25_3442), ilvA (OI25_3751), eutB (OI25_3933).
- 3-Methyl-2-oxobutanoic acid <=> L-Valine. L-Valine + Pyruvate <=> 3-Methyl-2-oxobutanoic acid + L-Alanine (R01215, EC 2.6.1.66). Catalysed by alanine-synthesizing transaminase: OI25_3353.
- L-Leucine <=> 4-Methyl-2-oxopentanoate. L-Leucine + 2-Oxoglutarate <=> 4-Methyl-2-oxopentanoate + L-Glutamate (R01090, EC 2.6.1.42). Catalysed by branched-chain amino acid aminotransferase: ilvE.

## Modules complete in this genome
- Valine/isoleucine biosynthesis, pyruvate => valine / 2-oxobutanoate => isoleucine (M00019)
- Isoleucine biosynthesis, threonine => 2-oxobutanoate => isoleucine (M00570)
- Leucine biosynthesis, 2-oxoisovalerate => 2-oxoisocaproate (M00432)
